AGORA2 Proteus vulgaris CSUR P1867: Tyrosine metabolism
Organism: Proteus vulgaris CSUR P1867
3 reactions and 6 genes.
Reactions are grouped by the subsystem they have in other AGORA2 strains.

1. prephenate dehydrogenase (PPND), EC 1.3.1.12
   NAD+ + Prephenate → 3-(4-hydroxyphenyl)pyruvate + CO2 + NADH  (cytoplasm)
   Genes: Proteus_vulgaris_CSUR_P1867__.RAST.CDS.1386

2. Tyrosine Transaminase (TYRTA), EC 2.6.1.1, 2.6.1.5, 2.6.1.57, 2.6.1.9
   2-Oxoglutarate + L-tyrosine ⇌ 3-(4-hydroxyphenyl)pyruvate + L-glutamate  (cytoplasm)
   Genes: Proteus_vulgaris_CSUR_P1867__.RAST.CDS.3031 or Proteus_vulgaris_CSUR_P1867__.RAST.CDS.1957 or Proteus_vulgaris_CSUR_P1867__.RAST.CDS.398 or Proteus_vulgaris_CSUR_P1867__.RAST.CDS.3496 or (Proteus_vulgaris_CSUR_P1867__.RAST.CDS.475 and unknown gene)

3. PrephenateNADP+ oxidoreductase(decarboxylating) (PPND2), EC 1.3.1.13
   NADP+ + Prephenate → 3-(4-hydroxyphenyl)pyruvate + CO2 + NADPH  (cytoplasm)
   Genes: Proteus_vulgaris_CSUR_P1867__.RAST.CDS.1386

Genes: Proteus_vulgaris_CSUR_P1867__.RAST.CDS.1386, Proteus_vulgaris_CSUR_P1867__.RAST.CDS.3031, Proteus_vulgaris_CSUR_P1867__.RAST.CDS.1957, Proteus_vulgaris_CSUR_P1867__.RAST.CDS.398, Proteus_vulgaris_CSUR_P1867__.RAST.CDS.3496, Proteus_vulgaris_CSUR_P1867__.RAST.CDS.475